# alpha-Linolenic acid metabolism - Pseudoxanthomonas koreensis
KEGG pathway pkq00592
Organism: Pseudoxanthomonas koreensis (Prokaryotes > Bacteria > other Gammaproteobacteria > Pseudoxanthomonas)
The steps and any description are KEGG's general ones. This genome's genes are matched to them by orthology.
Only part of this genome's gene assignments is listed here.
Class: Metabolism > Lipid metabolism

## Reactions
* 3-Oxo-OPC8-CoA => OPC6-CoA. OPC6-CoA + Acetyl-CoA <=> CoA + 3-Oxo-OPC8-CoA (R07891, EC 2.3.1.16). Catalysed by acetyl-CoA acyltransferase: ACEJ41_06980.
* 3-Oxo-OPC6-CoA => OPC4-CoA. OPC4-CoA + Acetyl-CoA <=> CoA + 3-Oxo-OPC6-CoA (R07895, EC 2.3.1.16). Catalysed by acetyl-CoA acyltransferase: ACEJ41_06980.
* 3-Oxo-OPC4-CoA => (+)-7-Isojasmonic acid CoA. (+)-7-Isojasmonic acid CoA + Acetyl-CoA <=> CoA + 3-Oxo-OPC4-CoA (R07899, EC 2.3.1.16). Catalysed by acetyl-CoA acyltransferase: ACEJ41_06980.
* Phosphatidylcholine => (9Z,12Z,15Z)-Octadecatrienoic acid. Phosphatidylcholine + H2O <=> 1-Acyl-sn-glycero-3-phosphocholine + (9Z,12Z,15Z)-Octadecatrienoic acid (R07859, EC 3.1.1.4). Catalysed by phospholipase A1/A2: ACEJ41_04890.
* Phosphatidylcholine => (9Z,12Z,15Z)-Octadecatrienoic acid. Phosphatidylcholine + H2O <=> 2-Acyl-sn-glycero-3-phosphocholine + (9Z,12Z,15Z)-Octadecatrienoic acid (R07860, EC 3.1.1.32). Catalysed by phospholipase A1/A2: ACEJ41_04890.
